Organism: Arabidopsis thaliana
Source: MapMan bin assignment (MapMan store resource 532)

Genes assigned to this bin (2):
- FTSH11 (FTSH protease 11)
- ftsh4 (FTSH protease 4)

MapMan bin: Protein homeostasis > proteolysis > metallopeptidase activities > FtsH endopeptidase activities > FtsH mitochondrial protease complexes > i-AAA protease activities > ATP-dependent metalloprotease (FtsH4/11)
Identifier: 19.4.5.8.1.1.1
Parent bin: Protein homeostasis > proteolysis > metallopeptidase activities > FtsH endopeptidase activities > FtsH mitochondrial protease complexes > i-AAA protease activities
